Lysine metabolism in Altererythrobacter ishigakiensis NBRC 107699
Subsystem of EMBL GEMs Altererythrobacter ishigakiensis NBRC 107699, a genome-scale metabolic model of Altererythrobacter ishigakiensis NBRC 107699. It holds 6 reactions and 5 genes.
The model file names no subsystems; reactions are grouped by the subsystem or pathway that their identifiers have in BiGG, VMH, KEGG or MetaCyc, so a group may be only a fragment of its pathway.

reaction | equation | compartment | EC | gene rule | PMID
LYSMO: Lysine oxygenase | L-Lysine + O2 => CO2 + H+ + H2O + 5-Aminopentanamide | cytosol | 1.13.12.2 | - | -
APENTAMAH | H2O + 5-Aminopentanamide => 5-Aminopentanoate + Ammonia | cytosol | 3.5.1.30 | WP_067599057.1 | -
APTNAT: 5-aminopentanoate:2-oxoglutarate aminotransferase | 2-Oxoglutarate + 5-Aminopentanoate <=> L-Glutamate + 5-Oxopentanoate | cytosol | 2.6.1.48 | - | -
OXPTNDH: Glutarate-semialdehyde:NAD+ oxidoreductase | H2O + NAD+ + 5-Oxopentanoate => 2 H+ + NADH + Glutarate | cytosol | 1.2.1.20 | WP_067596469.1 or WP_067598397.1 | -
GLCOAS: Glutaryl-CoA synthetase | ATP + CoA + Glutarate => ADP + Phosphate + Glutaryl-CoA | cytosol | 6.2.1.6 | WP_067598963.1 | -
GLUTCOADHc: Glutaryl-CoA dehydrogenase (citosol) | FAD + H+ + Glutaryl-CoA => Crotonoyl-CoA + CO2 + FADH2 | cytosol | 1.3.99.7 | WP_067602567.1 | -